Organism: Arabidopsis thaliana. PlantSEED functional roles with their genes and reactions.

levan hydrolase (EC 3.2.1.-) [cytosol]
  genes: none assigned
  H2O + Levan <=> Sucrose + D-Fructose
kestotetraose hydrolase (EC 3.2.1.-) [cytosol]
  genes: none assigned
  H2O + 6G,6-kestotetraose => D-Fructose + 6G-kestotriose
Beta-fructofuranosidase, fructan exohydrolase (EC 3.2.1.80) [cytosol]
  genes: FRUCT5 (AT1G55120), cwINV6 (AT5G11920)
  H2O + 1F-beta-D-Fructosylsucrose => Sucrose + beta-D-Fructose

PlantSEED subsystem: Fructan degradation.
Class: Carbohydrates
MetaCyc pathways covered: fructan degradation